Pentose phosphate pathway in Aquella oligotrophica

Class: Carbohydrate degradation. Proteins placed by automatic annotation (unreviewed entries).

Sub-pathway: D-ribose 5-phosphate from D-ribulose 5-phosphate (non-oxidative stage)
Step 1 of 1: ribose-5-phosphate isomerase (EC 5.3.1.6). Genes: rpiA (CUN60_04935, A0A2I7N5B5)
  aldehydo-D-ribose 5-phosphate = D-ribulose 5-phosphate [RHEA:14657]

Sub-pathway: D-glyceraldehyde 3-phosphate and beta-D-fructose 6-phosphate from D-ribose 5-phosphate and D-xylulose 5-phosphate (non-oxidative stage)
Step 2 of 3: transaldolase (EC 2.2.1.2). Genes: tal (CUN60_11900, A0A2I7N932)
  D-sedoheptulose 7-phosphate + D-glyceraldehyde 3-phosphate = D-erythrose 4-phosphate + beta-D-fructose 6-phosphate [RHEA:17053]

Sub-pathway: D-ribulose 5-phosphate from D-glucose 6-phosphate (oxidative stage)
Step 1 of 3: glucose-6-phosphate dehydrogenase (NADP(+)) (EC 1.1.1.49); glucose-6-phosphate dehydrogenase [NAD(P)(+)] (EC 1.1.1.363). Genes: zwf (CUN60_07470, A0A2I7N6Q0)
  D-glucose 6-phosphate + NADP(+) = 6-phospho-D-glucono-1,5-lactone + NADPH + H(+) [RHEA:15841]
Step 2 of 3: 6-phosphogluconolactonase (EC 3.1.1.31). Genes: pgl (CUN60_10495, A0A2I7N8D4)
  6-phospho-D-glucono-1,5-lactone + H2O = 6-phospho-D-gluconate + H(+) [RHEA:12556]
